Atrazine degradation in Undibacter mobilis

Class: Xenobiotic degradation. Proteins placed by automatic annotation (unreviewed entries).

Sub-pathway: biuret from cyanurate
Step 1 of 1: cyanuric acid amidohydrolase (EC 3.5.2.15). Genes: DXH78_16005 (A0A371B3K2)
  cyanurate + H2O = 1-carboxybiuret + H(+) [RHEA:70363]
